S-adenosyl-L-methionine biosynthesis in Methylotuvimicrobium alcaliphilum 20Z

Class: Amino-acid biosynthesis. Proteins placed by automatic annotation (unreviewed entries).

Sub-pathway: S-adenosyl-L-methionine from L-methionine
Step 1 of 1: methionine adenosyltransferase (EC 2.5.1.6). Genes: metK (MEALZ_0093, G4SUH1)
  L-methionine + ATP + H2O = S-adenosyl-L-methionine + phosphate + diphosphate [RHEA:21080]
